# Propanoate metabolism - Venatoribacter cucullus
KEGG pathway vcw00640
Organism: Venatoribacter cucullus (Prokaryotes > Bacteria > other Gammaproteobacteria > Venatoribacter)
Derived from the reference map by orthology, which does not show that the pathway is active here.
Class: Metabolism > Carbohydrate metabolism

[Methylcitrate cycle (module M00982, complete in this genome)]
1) Oxaloacetate + Propanoyl-CoA <=> 2-Methylcitrate. 2-Methylcitrate + CoA <=> Propanoyl-CoA + Oxaloacetate + H2O (R00931, EC 2.3.3.5). Catalysed by 2-methylcitrate synthase: prpC (GJQ55_06555).
2) 2-Methylcitrate => 2-Methyl-trans-aconitate. 2-Methylcitrate <=> 2-Methyl-trans-aconitate + H2O (R11263, EC 4.2.1.117). Catalysed by 2-methylcitrate dehydratase (2-methyl-trans-aconitate forming): acnD (GJQ55_06560).
3) 2-Methyl-trans-aconitate <=> (Z)-But-2-ene-1,2,3-tricarboxylate (R11264, EC 5.3.3.-). Catalysed by 2-methylaconitate isomerase: prpF (GJQ55_06570).
4) (Z)-But-2-ene-1,2,3-tricarboxylate <=> (2S,3R)-3-Hydroxybutane-1,2,3-tricarboxylate. (2S,3R)-3-Hydroxybutane-1,2,3-tricarboxylate <=> (Z)-But-2-ene-1,2,3-tricarboxylate + H2O (R04425, EC 4.2.1.99). Catalysed by aconitate hydratase 2 / 2-methylisocitrate dehydratase: GJQ55_07370, acnB (GJQ55_07395).
5) (2S,3R)-3-Hydroxybutane-1,2,3-tricarboxylate <=> Succinate. (2S,3R)-3-Hydroxybutane-1,2,3-tricarboxylate <=> Pyruvate + Succinate (R00409, EC 4.1.3.30). Catalysed by methylisocitrate lyase: prpB (GJQ55_06550).
6) Succinate => Fumarate. Quinone + Succinate <=> Hydroquinone + Fumarate (R02164, EC 1.3.5.1). Catalysed by succinate dehydrogenase flavoprotein subunit: GJQ55_05925; succinate dehydrogenase iron-sulfur subunit: sdhB (GJQ55_05930); succinate dehydrogenase cytochrome b subunit: sdhC (GJQ55_05915); succinate dehydrogenase membrane anchor subunit: sdhD (GJQ55_05920).
7) Fumarate => (S)-Malate. (S)-Malate <=> Fumarate + H2O (R01082, EC 4.2.1.2). Catalysed by fumarate hydratase, class I: GJQ55_02585.
8) (S)-Malate => Oxaloacetate. (S)-Malate + Quinone <=> Oxaloacetate + Hydroquinone (R00361, EC 1.1.5.4). Catalysed by malate dehydrogenase (quinone): mqo (GJQ55_00210), mqo (GJQ55_10550).

[Further reactions]
  Propenoyl-CoA <=> 3-Hydroxypropionyl-CoA. 3-Hydroxypropionyl-CoA <=> Propenoyl-CoA + H2O (R03045, EC 4.2.1.17). Catalysed by 3-hydroxyacyl-CoA dehydrogenase / enoyl-CoA hydratase / 3-hydroxybutyryl-CoA epimerase: GJQ55_03380; 3-hydroxyacyl-CoA dehydrogenase / enoyl-CoA hydratase / 3-hydroxybutyryl-CoA epimerase / enoyl-CoA isomerase: fadB (GJQ55_08775).
  Propanoyl-CoA <=> Propionyladenylate. Propionyladenylate + CoA <=> AMP + Propanoyl-CoA (R00926, EC 6.2.1.1, 6.2.1.17). Catalysed by acetyl-CoA synthetase: acs (GJQ55_09015); propionyl-CoA synthetase: GJQ55_05960.
  Propionyladenylate <=> Propanoate. ATP + Propanoate <=> Diphosphate + Propionyladenylate (R01354, EC 6.2.1.1, 6.2.1.17). Catalysed by acetyl-CoA synthetase: acs; propionyl-CoA synthetase: GJQ55_05960.
  Propanoyl phosphate <=> Propanoyl-CoA. Propanoyl-CoA + Orthophosphate <=> Propanoyl phosphate + CoA (R00921, EC 2.3.1.8). Catalysed by phosphate acetyltransferase: GJQ55_07190; phosphate acetyltransferase: GJQ55_04895.
  Enzyme N6-(dihydrolipoyl)lysine => Enzyme N6-(lipoyl)lysine. Enzyme N6-(dihydrolipoyl)lysine + NAD+ <=> Enzyme N6-(lipoyl)lysine + NADH + H+ (R07618, EC 1.8.1.4). Catalysed by dihydrolipoyl dehydrogenase: lpdA (GJQ55_05945).
  Propanoate <=> Propanoyl phosphate. ATP + Propanoate <=> ADP + Propanoyl phosphate (R01353, EC 2.7.2.1). Catalysed by acetate kinase: GJQ55_04900.
  Propenoyl-CoA => Propanoyl-CoA. Propanoyl-CoA + NADP+ <=> Propenoyl-CoA + NADPH + H+ (R00919, EC 1.3.1.-). Catalysed by acrylyl-CoA reductase (NADPH): GJQ55_00955.
  Succinate <=> Succinyl-CoA. ATP + Succinate + CoA <=> ADP + Orthophosphate + Succinyl-CoA (R00405, EC 6.2.1.5). Catalysed by succinyl-CoA synthetase alpha subunit: sucD (GJQ55_05955); succinyl-CoA synthetase beta subunit: sucC (GJQ55_05950).

[Modules complete in this genome]
  Methylcitrate cycle (M00982)
